One subsystem of EMBL GEMs Legionella massiliensis LegA, a genome-scale metabolic model of Legionella massiliensis LegA: 6 reactions and 2 genes.
The model file names no subsystems; reactions are grouped by the subsystem or pathway that their identifiers have in BiGG, VMH, KEGG or MetaCyc, so a group may be only a fragment of its pathway.

1. Fatty acid  CoA ligase  hexadecanoate, EC 6.2.1.3
   ATP + CoA + Hexadecanoate (n-C16:0) => AMP + Palmitoyl-CoA (n-C16:0CoA) + Diphosphate  (cytosol)
   Genes: WP_043873134.1 or WP_043873521.1

2. Fatty acid  CoA ligase  hexadecenoate
   ATP + CoA + Hexadecenoate (n-C16:1) => AMP + Hexadecenoyl-CoA (n-C16:1CoA) + Diphosphate  (cytosol)
   Genes: WP_043873134.1 or WP_043873521.1

3. Fatty acid  CoA ligase  octadecanoate, EC 6.2.1.3
   ATP + CoA + Octadecanoate (n-C18:0) => AMP + Diphosphate + Stearoyl-CoA (n-C18:0CoA)  (cytosol)
   Genes: WP_043873134.1 or WP_043873521.1

4. Fatty acid  CoA ligase  octadecenoate
   ATP + CoA + Octadecenoate (n-C18:1) => AMP + Octadecenoyl-CoA (n-C18:1CoA) + Diphosphate  (cytosol)
   Genes: WP_043873134.1 or WP_043873521.1

5. Fatty-acid--CoA ligase
   ATP + CoA + Arachidic acid => AMP + Diphosphate + Arachidyl coenzyme A  (cytosol)
   Genes: WP_043873134.1 or WP_043873521.1

6. Fatty-acid--CoA ligase (octanoate), EC 6.2.1.3
   ATP + CoA + Octanoate (n-C8:0) => AMP + Octanoyl-CoA (n-C8:0CoA) + Diphosphate  (cytosol)
   Genes: WP_043873134.1 or WP_043873521.1

Subsystem: Fatty acid activation